One subsystem of AGORA2 Klebsiella michiganensis 10 5250, a genome-scale metabolic model of Klebsiella michiganensis 10 5250, version 2.01: 69 reactions and 50 genes.
Reactions are grouped by the subsystem they have in other AGORA2 strains.

- 2,3-cyclic UMP(1-) + Water => 3-UMP(2-) + proton in the cytoplasm. 2,3-Cyclic UMP 3-nucleotidohydrolase (EC 3.1.4.16), encoded by Klebsiella_michiganensis_10_5250__.RAST.CDS.3910. MetaNetX MNXR34.
- 2,3-Cyclic CMP + Water => 3-cmp + proton in the cytoplasm. 2,3-Cyclic CMP 3-nucleotidohydrolase (EC 3.1.4.16), encoded by Klebsiella_michiganensis_10_5250__.RAST.CDS.3910. MetaNetX MNXR35.
- 2,3-Cyclic AMP + Water => 3-AMP(2-) + proton in the cytoplasm. 2,3-Cyclic AMP 3-nucleotidohydrolase (EC 3.1.4.16), encoded by Klebsiella_michiganensis_10_5250__.RAST.CDS.3910. MetaNetX MNXR36.
- 2,3-Cyclic GMP + Water => 3-GMP + proton in the cytoplasm. 2,3-Cyclic GMP 3-nucleotidohydrolase (EC 3.1.4.16), encoded by Klebsiella_michiganensis_10_5250__.RAST.CDS.3910. MetaNetX MNXR37.
- AMP + ATP <=> 2 ADP in the cytoplasm. Adenylate Kinase (EC 2.7.4.3), encoded by Klebsiella_michiganensis_10_5250__.RAST.CDS.4767. Rhea 12976; KEGG R00127; MetaNetX MNXR95450.
- ATP => 3,5-cyclic AMP(1-) + Diphosphate in the cytoplasm. Adenylate Cyclase (EC 4.6.1.1), encoded by Klebsiella_michiganensis_10_5250__.RAST.CDS.2666 or Klebsiella_michiganensis_10_5250__.RAST.CDS.3596 or Klebsiella_michiganensis_10_5250__.RAST.CDS.2666 or Klebsiella_michiganensis_10_5250__.RAST.CDS.3596. Rhea 15392; KEGG R00089; MetaNetX MNXR95444.
- ADPribose + Water => AMP + 2 proton + alpha-D-Ribose 5-phosphate in the cytoplasm. ADPribose Diphosphatase (EC 3.6.1.13), encoded by Klebsiella_michiganensis_10_5250__.RAST.CDS.2655 or Klebsiella_michiganensis_10_5250__.RAST.CDS.3311. MetaNetX MNXR95480.
- AMP + Water => Adenine + alpha-D-Ribose 5-phosphate in the cytoplasm. AMP nucleosidase (EC 3.2.2.4), encoded by Klebsiella_michiganensis_10_5250__.RAST.CDS.1395. MetaNetX MNXR68363.
- Adenine + Water + proton => Hypoxanthine + Ammonium in the cytoplasm. adenine deaminase (EC 3.5.4.2), encoded by Klebsiella_michiganensis_10_5250__.RAST.CDS.1597. Rhea 23691; KEGG R01244; MetaNetX MNXR95443.
- Water + Hypoxanthine + Nicotinamide adenine dinucleotide => proton + Nicotinamide adenine dinucleotide - reduced + Xanthine in the cytoplasm. hypoxanthine dehydrogenase (EC 1.17.1.4), encoded by Klebsiella_michiganensis_10_5250__.RAST.CDS.1186 or Klebsiella_michiganensis_10_5250__.RAST.CDS.1185. Rhea 24673; KEGG R01768; MetaNetX MNXR100747.
- hydrogenphosphate + xanthosine <=> alpha-D-Ribose 1-phosphate + Xanthine in the cytoplasm. Purine-Nucleoside Phosphorylase (Xanthosine) (EC 2.4.2.-, 2.4.2.1), encoded by Klebsiella_michiganensis_10_5250__.RAST.CDS.5681 or Klebsiella_michiganensis_10_5250__.RAST.CDS.4178 or Klebsiella_michiganensis_10_5250__.RAST.CDS.1894. Rhea 27641; KEGG R02297; MetaNetX MNXR103349.
- Adenosine + hydrogenphosphate <=> Adenine + alpha-D-Ribose 1-phosphate in the cytoplasm. Purine-Nucleoside Phosphorylase (Adenosine) (EC 2.4.2.1), encoded by Klebsiella_michiganensis_10_5250__.RAST.CDS.5681 or Klebsiella_michiganensis_10_5250__.RAST.CDS.4178 or Klebsiella_michiganensis_10_5250__.RAST.CDS.1894. Rhea 27645; KEGG R01561; MetaNetX MNXR103343.
- P(1),P(4)-bis(5-adenosyl) tetraphosphate(4-) + Water => 2 ADP + 2 proton in the cytoplasm. Ap4A hydrolase (EC 3.6.1.41), encoded by Klebsiella_michiganensis_10_5250__.RAST.CDS.4252. MetaNetX MNXR734.
- Water + adenosine 3,5-bismonophosphate(4-) => AMP + hydrogenphosphate in the cytoplasm. 3, 5-Bisphosphate Nucleotidase (EC 3.1.3.7, 3.1.3.97), encoded by Klebsiella_michiganensis_10_5250__.RAST.CDS.3911. Rhea 10043; KEGG R00188; MetaNetX MNXR96321.
- ATP + Cytidine => ADP + CMP + proton in the cytoplasm. ATPcytidine 5-Phosphotransferase (EC 2.7.1.213, 2.7.1.48), encoded by Klebsiella_michiganensis_10_5250__.RAST.CDS.1510. Rhea 24677; KEGG R00513; MetaNetX MNXR97041.
- Cytidine + GTP => CMP + GDP + proton in the cytoplasm. cytidine kinase (GTP) (EC 2.7.1.213, 2.7.1.48), encoded by Klebsiella_michiganensis_10_5250__.RAST.CDS.1510. Rhea 28165; KEGG R00517; MetaNetX MNXR97042.
- ATP + CMP <=> ADP + CDP in the cytoplasm. Cytidylate Kinase (CMP) (EC 2.7.4.14, 2.7.4.25), encoded by Klebsiella_michiganensis_10_5250__.RAST.CDS.5307. Rhea 11603; KEGG R00512; MetaNetX MNXR97047.
- ATP + CDP <=> ADP + CTP in the cytoplasm. Nucleoside-Diphosphate Kinase (ATP:CDP) (EC 2.7.4.6), encoded by Klebsiella_michiganensis_10_5250__.RAST.CDS.1999. Rhea 25240; KEGG R00570; MetaNetX MNXR101936.
- CTP + Water + proton => Ammonium + UTP in the cytoplasm. dCTP deaminase (EC 3.5.4.13), encoded by Klebsiella_michiganensis_10_5250__.RAST.CDS.1509. MetaNetX MNXR82167.
- ATP + Ammonium + UTP => ADP + CTP + 2 proton + hydrogenphosphate in the cytoplasm. CTP Synthase (NH3) (EC 6.3.4.2), encoded by Klebsiella_michiganensis_10_5250__.RAST.CDS.5374 or Klebsiella_michiganensis_10_5250__.RAST.CDS.2297 or Klebsiella_michiganensis_10_5250__.RAST.CDS.5682. Rhea 16600; KEGG R00571; MetaNetX MNXR96944.
- CTP + Reduced thioredoxin => dCTP + Water + Oxidized thioredoxin in the cytoplasm. ribonucleoside-triphosphate reductase (CTP) (EC 1.17.4.2), encoded by Klebsiella_michiganensis_10_5250__.RAST.CDS.3949. KEGG R02022; MetaNetX MNXR104076.
- dCTP + Water + proton => dUTP + Ammonium in the cytoplasm. dCTP deaminase (EC 3.5.4.13), encoded by Klebsiella_michiganensis_10_5250__.RAST.CDS.1509. Rhea 22683; KEGG R02325; MetaNetX MNXR97201.
- ATP + dUDP <=> ADP + dUTP in the cytoplasm. Nucleoside-Diphosphate Kinase (ATP:dUDP) (EC 2.7.4.6), encoded by Klebsiella_michiganensis_10_5250__.RAST.CDS.1999. Rhea 28585; KEGG R02331; MetaNetX MNXR101938.
- ATP + dCDP <=> ADP + dCTP in the cytoplasm. Nucleoside-Diphosphate Kinase (ATP:dCDP) (EC 2.7.4.6), encoded by Klebsiella_michiganensis_10_5250__.RAST.CDS.1999. Rhea 27681; KEGG R02326; MetaNetX MNXR101939.
- Cytidine + UTP => CMP + proton + UDP in the cytoplasm. UTPcytidine 5-phosphotransferase (EC 2.7.1.48), encoded by Klebsiella_michiganensis_10_5250__.RAST.CDS.1510. MetaNetX MNXR73672.
- ATP + UDP <=> ADP + UTP in the cytoplasm. Nucleoside-Diphosphate Kinase (ATP:UDP) (EC 2.7.4.6), encoded by Klebsiella_michiganensis_10_5250__.RAST.CDS.1999. Rhea 25101; KEGG R00156; MetaNetX MNXR101935.
- Reduced thioredoxin + UTP => dUTP + Water + Oxidized thioredoxin in the cytoplasm. ribonucleoside-triphosphate reductase (UTP) (EC 1.17.4.2), encoded by Klebsiella_michiganensis_10_5250__.RAST.CDS.3949. KEGG R02023; MetaNetX MNXR104079.
- CDP + Reduced thioredoxin => dCDP + Water + Oxidized thioredoxin in the cytoplasm. Ribonucleoside-Diphosphate Reductase (CDP) (EC 1.17.4.1), encoded by Klebsiella_michiganensis_10_5250__.RAST.CDS.1764 or (Klebsiella_michiganensis_10_5250__.RAST.CDS.2159 and Klebsiella_michiganensis_10_5250__.RAST.CDS.2158 and Klebsiella_michiganensis_10_5250__.RAST.CDS.2157) or Klebsiella_michiganensis_10_5250__.RAST.CDS.1763. KEGG R02024; MetaNetX MNXR104064.
- ATP + dCMP <=> ADP + dCDP in the cytoplasm. Cytidylate Kinase (dCMP) (EC 2.7.4.13, 2.7.4.14, 2.7.4.25), encoded by Klebsiella_michiganensis_10_5250__.RAST.CDS.5307. Rhea 25097; KEGG R01665; MetaNetX MNXR97053.
- ATP + dGMP <=> ADP + dGDP in the cytoplasm. Deoxyguanylate Kinase (dGMP:ATP) (EC 2.7.4.12, 2.7.4.13, 2.7.4.8), encoded by Klebsiella_michiganensis_10_5250__.RAST.CDS.3267 or Klebsiella_michiganensis_10_5250__.RAST.CDS.3809. Rhea 12700; KEGG R02090; MetaNetX MNXR97320.
- ATP + dGDP <=> ADP + dGTP in the cytoplasm. Nucleoside-Diphosphate Kinase (ATP:dGDP) (EC 2.7.4.6), encoded by Klebsiella_michiganensis_10_5250__.RAST.CDS.1999. Rhea 27693; KEGG R01857; MetaNetX MNXR96118.
- dGTP + Water => Deoxyguanosine + triphosphate(5-) in the cytoplasm. Nucleoside triphosphate tripolyhydrolase (EC 3.1.5.1), encoded by Klebsiella_michiganensis_10_5250__.RAST.CDS.4389. MetaNetX MNXR69563.
- AMP + triphosphate(5-) <=> ADP + Diphosphate in the cytoplasm. adenylate kinase (Inorganic triphosphate) (EC 2.7.4.3), encoded by Klebsiella_michiganensis_10_5250__.RAST.CDS.4767. MetaNetX MNXR480.
- ATP + Deoxyuridine => ADP + dUMP + proton in the cytoplasm. Deoxyuridine Kinase (ATP:Deoxyuridine) (EC 2.7.1.145, 2.7.1.21), encoded by Klebsiella_michiganensis_10_5250__.RAST.CDS.1123. Rhea 28209; KEGG R02099; MetaNetX MNXR97817.
- dUMP + 5,10-Methylenetetrahydrofolate => 7,8-Dihydrofolate + dTMP in the cytoplasm. Thymidylate Synthase (EC 2.1.1.45), encoded by Klebsiella_michiganensis_10_5250__.RAST.CDS.2394. KEGG R02101; MetaNetX MNXR104889.
- ATP + dTMP => ADP + dTDP in the cytoplasm. DTMP Kinase (EC 2.7.4.12, 2.7.4.13, 2.7.4.9), encoded by Klebsiella_michiganensis_10_5250__.RAST.CDS.5562. Rhea 13520; KEGG R02094; MetaNetX MNXR97804.
- ATP + dTDP <=> ADP + dTTP in the cytoplasm. Nucleoside-Diphosphate Kinase (ATP:dTDP) (EC 2.7.4.6), encoded by Klebsiella_michiganensis_10_5250__.RAST.CDS.1999. Rhea 27685; KEGG R02093; MetaNetX MNXR101937.
- Deoxyuridine + hydrogenphosphate <=> 2-Deoxy-D-ribose 1-phosphate + uracil in the cytoplasm. Deoxyuridine Phosphorylase (EC 2.4.2.1, 2.4.2.2, 2.4.2.3, 2.4.2.4), encoded by Klebsiella_michiganensis_10_5250__.RAST.CDS.4178 or Klebsiella_michiganensis_10_5250__.RAST.CDS.5681. Rhea 22827; KEGG R02484; MetaNetX MNXR97818.
- Guanosine 3-diphosphate 5-triphosphate + Water => proton + hydrogenphosphate + Guanosine 3,5-bis(diphosphate) in the cytoplasm. guanosine-5-triphosphate,3-diphosphate diphosphatase (EC 3.6.1.40), encoded by Klebsiella_michiganensis_10_5250__.RAST.CDS.3577. MetaNetX MNXR69191.
- Water + Guanosine 3,5-bis(diphosphate) => GDP + Diphosphate in the cytoplasm. guanosine-3,5-bis(diphosphate) 3-diphosphatase (EC 3.1.7.2), encoded by Klebsiella_michiganensis_10_5250__.RAST.CDS.3269. MetaNetX MNXR69771.
- Water + Inosine => Hypoxanthine + D-ribose in the cytoplasm. Inosine hydrolase (EC 3.2.2.8), encoded by Klebsiella_michiganensis_10_5250__.RAST.CDS.4224 or Klebsiella_michiganensis_10_5250__.RAST.CDS.701 or Klebsiella_michiganensis_10_5250__.RAST.CDS.1677. MetaNetX MNXR69281.
- ATP + GDP <=> ADP + GTP in the cytoplasm. Nucleoside-Diphosphate Kinase (ATP:GDP) (EC 2.7.4.6), encoded by Klebsiella_michiganensis_10_5250__.RAST.CDS.1999. Rhea 27689; KEGG R00330; MetaNetX MNXR96119.
- dAMP(2-) + Water => 2-deoxyadenosine + hydrogenphosphate in the cytoplasm. 5-Nucleotidase (dAMP) (EC 3.1.3.5, 3.1.3.89), encoded by Klebsiella_michiganensis_10_5250__.RAST.CDS.4772. Rhea 29374; KEGG R02088; MetaNetX MNXR102036.
- 2-deoxyadenosine + Water + proton => Deoxyinosine + Ammonium in the cytoplasm. Deoxyadenosine Deaminase (EC 3.5.4.4), encoded by Klebsiella_michiganensis_10_5250__.RAST.CDS.201. Rhea 28193; KEGG R02556; MetaNetX MNXR97076.
- AMP + Water => Adenosine + hydrogenphosphate in the cytoplasm. 5-Nucleotidase (AMP) (EC 3.1.3.5), encoded by Klebsiella_michiganensis_10_5250__.RAST.CDS.4772. Rhea 29378; KEGG R00183; MetaNetX MNXR102037.
- dGMP + Water => Deoxyguanosine + hydrogenphosphate in the cytoplasm. 5-Nucleotidase (dGMP) (EC 3.1.3.5, 3.1.3.89), encoded by Klebsiella_michiganensis_10_5250__.RAST.CDS.4772. Rhea 29382; KEGG R01968; MetaNetX MNXR102038.
- ADP + Reduced thioredoxin => dADP + Water + Oxidized thioredoxin in the cytoplasm. Ribonucleoside-Diphosphate Reductase (ADP) (EC 1.17.4.1), encoded by Klebsiella_michiganensis_10_5250__.RAST.CDS.1764 or (Klebsiella_michiganensis_10_5250__.RAST.CDS.2159 and Klebsiella_michiganensis_10_5250__.RAST.CDS.2158 and Klebsiella_michiganensis_10_5250__.RAST.CDS.2157) or Klebsiella_michiganensis_10_5250__.RAST.CDS.1763. KEGG R02017; MetaNetX MNXR104060.
- dATP + GMP <=> dADP + GDP in the cytoplasm. guanylate kinase (GMPdATP) (EC 2.7.4.8), encoded by Klebsiella_michiganensis_10_5250__.RAST.CDS.3267 or Klebsiella_michiganensis_10_5250__.RAST.CDS.3809. MetaNetX MNXR69139.
- ATP + dADP <=> ADP + dATP in the cytoplasm. Nucleoside-Diphosphate Kinase (ATP:dADP) (EC 2.7.4.6), encoded by Klebsiella_michiganensis_10_5250__.RAST.CDS.1999. Rhea 27677; KEGG R01137; MetaNetX MNXR101940.
- ATP + dAMP(2-) <=> ADP + dADP in the cytoplasm. ATP:AMP Phosphotransferase Ec:2.7.4.11, encoded by Klebsiella_michiganensis_10_5250__.RAST.CDS.4767. MetaNetX MNXR68634.
- GDP + Reduced thioredoxin => dGDP + Water + Oxidized thioredoxin in the cytoplasm. Ribonucleoside-Diphosphate Reductase (GDP) (EC 1.17.4.1), encoded by Klebsiella_michiganensis_10_5250__.RAST.CDS.1764 or (Klebsiella_michiganensis_10_5250__.RAST.CDS.2157 and Klebsiella_michiganensis_10_5250__.RAST.CDS.2159 and Klebsiella_michiganensis_10_5250__.RAST.CDS.2158) or Klebsiella_michiganensis_10_5250__.RAST.CDS.1763. KEGG R02019; MetaNetX MNXR104062.
- Reduced thioredoxin + UDP => dUDP + Water + Oxidized thioredoxin in the cytoplasm. Ribonucleoside-Diphosphate Reductase (UDP) (EC 1.17.4.1), encoded by Klebsiella_michiganensis_10_5250__.RAST.CDS.1764 or (Klebsiella_michiganensis_10_5250__.RAST.CDS.2157 and Klebsiella_michiganensis_10_5250__.RAST.CDS.2159 and Klebsiella_michiganensis_10_5250__.RAST.CDS.2158) or Klebsiella_michiganensis_10_5250__.RAST.CDS.1763. KEGG R02018; MetaNetX MNXR104066.
- ATP + Reduced thioredoxin => dATP + Water + Oxidized thioredoxin in the cytoplasm. ribonucleoside-triphosphate reductase (ATP) (EC 1.17.4.2), encoded by Klebsiella_michiganensis_10_5250__.RAST.CDS.3949. KEGG R02014; MetaNetX MNXR104070.
- GTP + Reduced thioredoxin => dGTP + Water + Oxidized thioredoxin in the cytoplasm. ribonucleoside-triphosphate reductase (GTP) (EC 1.17.4.2), encoded by Klebsiella_michiganensis_10_5250__.RAST.CDS.3949. KEGG R02020; MetaNetX MNXR104073.
- ATP + proton + sulfate => 5-adenylyl sulfate(2-) + Diphosphate in the cytoplasm. Sulfate Adenylyltransferase (EC 2.7.7.4), encoded by Klebsiella_michiganensis_10_5250__.RAST.CDS.2282 or Klebsiella_michiganensis_10_5250__.RAST.CDS.2281. KEGG R00529; MetaNetX MNXR104240.
- 5-adenylyl sulfate(2-) + ATP => ADP + proton + Phosphoadenosine phosphosulfate in the cytoplasm. Adenylyl-Sulfate Kinase (EC 2.7.1.25), encoded by Klebsiella_michiganensis_10_5250__.RAST.CDS.2280. Rhea 24155; KEGG R00509; MetaNetX MNXR95159.
- ATP + Thymidine => ADP + dTMP + proton in the cytoplasm. Thymidine Kinase (ATP:Thymidine) (EC 2.7.1.145, 2.7.1.21), encoded by Klebsiella_michiganensis_10_5250__.RAST.CDS.1123. KEGG R01567; MetaNetX MNXR104885.
- L-aspartate + GTP + IMP => N6-(1,2-Dicarboxyethyl)-AMP + GDP + 2 proton + hydrogenphosphate in the cytoplasm. Adenylosuccinate Synthase (EC 6.3.4.4), encoded by Klebsiella_michiganensis_10_5250__.RAST.CDS.3878. Rhea 15756; KEGG R01135; MetaNetX MNXR95495.
- Cytidine + ITP(3-) => CMP + proton + IDP(3-) in the cytoplasm. ITPcytidine 5-phosphotransferase (EC 2.7.4.14), encoded by Klebsiella_michiganensis_10_5250__.RAST.CDS.5307. MetaNetX MNXR73711.
- ATP + IDP(3-) <=> ADP + ITP(3-) in the cytoplasm. Nucleoside-Diphosphate Kinase (ATP:IDP) (EC 2.7.4.6), encoded by Klebsiella_michiganensis_10_5250__.RAST.CDS.1999. Rhea 30350; KEGG R00722; MetaNetX MNXR101941.
- ATP + GMP <=> ADP + GDP in the cytoplasm. Guanylate Kinase (GMP:ATP) (EC 2.7.4.8), encoded by Klebsiella_michiganensis_10_5250__.RAST.CDS.3809 or Klebsiella_michiganensis_10_5250__.RAST.CDS.3267. Rhea 20783; KEGG R00332; MetaNetX MNXR100144.
- GMP + 2 proton + Nicotinamide adenine dinucleotide phosphate - reduced => IMP + Nicotinamide adenine dinucleotide phosphate + Ammonium in the cytoplasm. GMP Reductase (EC 1.7.1.7), encoded by Klebsiella_michiganensis_10_5250__.RAST.CDS.4316. Rhea 17188; KEGG R01134; MetaNetX MNXR100382.
- Water + IMP + Nicotinamide adenine dinucleotide => proton + Nicotinamide adenine dinucleotide - reduced + Xanthosine 5-phosphate in the cytoplasm. IMP Dehydrogenase (EC 1.1.1.205), encoded by Klebsiella_michiganensis_10_5250__.RAST.CDS.1985. Rhea 11711; KEGG R01130; MetaNetX MNXR100830.
- ATP + L-glutamine + Water + Xanthosine 5-phosphate => AMP + L-glutamate + GMP + 2 proton + Diphosphate in the cytoplasm. GMP Synthase (EC 6.3.5.2), encoded by Klebsiella_michiganensis_10_5250__.RAST.CDS.1984 or Klebsiella_michiganensis_10_5250__.RAST.CDS.4510. Rhea 11683; KEGG R01231; MetaNetX MNXR100384.
- GMP + Water => Guanosine + hydrogenphosphate in the cytoplasm. 5-Nucleotidase (GMP) (EC 3.1.3.5), encoded by Klebsiella_michiganensis_10_5250__.RAST.CDS.4772. Rhea 27717; KEGG R01227; MetaNetX MNXR100381.
- Guanosine + Water => Guanine + D-ribose in the cytoplasm. Guanosine ribohydrolase (EC 3.2.2.1), encoded by Klebsiella_michiganensis_10_5250__.RAST.CDS.4224 or Klebsiella_michiganensis_10_5250__.RAST.CDS.701 or Klebsiella_michiganensis_10_5250__.RAST.CDS.1677. MetaNetX MNXR69180.
- ATP + Guanosine => ADP + GMP + proton in the cytoplasm. guanosine kinase (EC 2.7.1.73), encoded by Klebsiella_michiganensis_10_5250__.RAST.CDS.4769. MetaNetX MNXR2817.
- Water + Xanthosine 5-phosphate => hydrogenphosphate + xanthosine in the cytoplasm. 5-Nucleotidase (XMP) (EC 3.1.3.5), encoded by Klebsiella_michiganensis_10_5250__.RAST.CDS.4772. Rhea 28533; KEGG R02719; MetaNetX MNXR102029.
- Water + xanthosine => D-ribose + Xanthine in the cytoplasm. Xanthosine hydrolase (EC 3.2.2.8), encoded by Klebsiella_michiganensis_10_5250__.RAST.CDS.701 or Klebsiella_michiganensis_10_5250__.RAST.CDS.4224 or Klebsiella_michiganensis_10_5250__.RAST.CDS.1677. MetaNetX MNXR70077.

Genes: Klebsiella_michiganensis_10_5250__.RAST.CDS.3910, Klebsiella_michiganensis_10_5250__.RAST.CDS.1597, Klebsiella_michiganensis_10_5250__.RAST.CDS.4767, Klebsiella_michiganensis_10_5250__.RAST.CDS.2666, Klebsiella_michiganensis_10_5250__.RAST.CDS.3596, Klebsiella_michiganensis_10_5250__.RAST.CDS.2655, Klebsiella_michiganensis_10_5250__.RAST.CDS.3311, Klebsiella_michiganensis_10_5250__.RAST.CDS.2280, Klebsiella_michiganensis_10_5250__.RAST.CDS.3878, Klebsiella_michiganensis_10_5250__.RAST.CDS.1395, Klebsiella_michiganensis_10_5250__.RAST.CDS.4252, Klebsiella_michiganensis_10_5250__.RAST.CDS.3911, Klebsiella_michiganensis_10_5250__.RAST.CDS.5374, Klebsiella_michiganensis_10_5250__.RAST.CDS.2297, Klebsiella_michiganensis_10_5250__.RAST.CDS.5682, Klebsiella_michiganensis_10_5250__.RAST.CDS.1510, Klebsiella_michiganensis_10_5250__.RAST.CDS.5307, Klebsiella_michiganensis_10_5250__.RAST.CDS.201, Klebsiella_michiganensis_10_5250__.RAST.CDS.1509, Klebsiella_michiganensis_10_5250__.RAST.CDS.3267, Klebsiella_michiganensis_10_5250__.RAST.CDS.3809, Klebsiella_michiganensis_10_5250__.RAST.CDS.5562, Klebsiella_michiganensis_10_5250__.RAST.CDS.1123, Klebsiella_michiganensis_10_5250__.RAST.CDS.4178, Klebsiella_michiganensis_10_5250__.RAST.CDS.5681, Klebsiella_michiganensis_10_5250__.RAST.CDS.4316, Klebsiella_michiganensis_10_5250__.RAST.CDS.1984, Klebsiella_michiganensis_10_5250__.RAST.CDS.4510, Klebsiella_michiganensis_10_5250__.RAST.CDS.4224, Klebsiella_michiganensis_10_5250__.RAST.CDS.701, Klebsiella_michiganensis_10_5250__.RAST.CDS.1677, Klebsiella_michiganensis_10_5250__.RAST.CDS.4769, Klebsiella_michiganensis_10_5250__.RAST.CDS.3577, Klebsiella_michiganensis_10_5250__.RAST.CDS.1186, Klebsiella_michiganensis_10_5250__.RAST.CDS.1185, Klebsiella_michiganensis_10_5250__.RAST.CDS.1985, Klebsiella_michiganensis_10_5250__.RAST.CDS.1999, Klebsiella_michiganensis_10_5250__.RAST.CDS.4772, Klebsiella_michiganensis_10_5250__.RAST.CDS.4389, Klebsiella_michiganensis_10_5250__.RAST.CDS.3269, Klebsiella_michiganensis_10_5250__.RAST.CDS.1894, Klebsiella_michiganensis_10_5250__.RAST.CDS.1764, Klebsiella_michiganensis_10_5250__.RAST.CDS.2159, Klebsiella_michiganensis_10_5250__.RAST.CDS.2158, Klebsiella_michiganensis_10_5250__.RAST.CDS.2157, Klebsiella_michiganensis_10_5250__.RAST.CDS.1763, Klebsiella_michiganensis_10_5250__.RAST.CDS.3949, Klebsiella_michiganensis_10_5250__.RAST.CDS.2282, Klebsiella_michiganensis_10_5250__.RAST.CDS.2281, Klebsiella_michiganensis_10_5250__.RAST.CDS.2394

Subsystem: Nucleotide interconversion